Regulon: LOC107412485 targets (part 7 of 7)
Species: Ziziphus jujuba
Database: PlantRegMap
Product: AP2-like ethylene-responsive transcription factor BBM
Method: promoter scan with the factor's binding motif, no further support

Genes with the motif in their promoter, continued:
LOC107431594, LOC107431599, LOC107431600, LOC107431607, LOC107431611, LOC107431612, LOC107431616, LOC107431617, LOC107431619, LOC107431623, LOC107431625, LOC107431628, LOC107431632, LOC107431633, LOC107431634, LOC107431635, LOC107431638, LOC107431640, LOC107431646, LOC107431651, LOC107431654, LOC107431661, LOC107431663, LOC107431665, LOC107431667,
LOC107431675, LOC107431676, LOC107431678, LOC107431681, LOC107431688, LOC107431690, LOC107431693, LOC107431695, LOC107431696, LOC107431697, LOC107431699, LOC107431700, LOC107431702, LOC107431704, LOC107431707, LOC107431708, LOC107431710, LOC107431711, LOC107431713, LOC107431714, LOC107431723, LOC107431724, LOC107431727, LOC107431729, LOC107431731,
LOC107431732, LOC107431733, LOC107431734, LOC107431735, LOC107431736, LOC107431737, LOC107431738, LOC107431739, LOC107431740, LOC107431742, LOC107431744, LOC107431752, LOC107431755, LOC107431758, LOC107431759, LOC107431762, LOC107431767, LOC107431768, LOC107431769, LOC107431771, LOC107431774, LOC107431776, LOC107431778, LOC107431780, LOC107431781,
LOC107431782, LOC107431785, LOC107431787, LOC107431788, LOC107431789, LOC107431791, LOC107431792, LOC107431798, LOC107431799, LOC107431805, LOC107431807, LOC107431808, LOC107431813, LOC107431815, LOC107431819, LOC107431824, LOC107431825, LOC107431826, LOC107431828, LOC107431832, LOC107431833, LOC107431834, LOC107431837, LOC107431844, LOC107431845,
LOC107431846, LOC107431847, LOC107431849, LOC107431850, LOC107431852, LOC107431854, LOC107431858, LOC107431859, LOC107431860, LOC107431861, LOC107431862, LOC107431863, LOC107431865, LOC107431866, LOC107431868, LOC107431870, LOC107431871, LOC107431874, LOC107431877, LOC107431879, LOC107431881, LOC107431882, LOC107431884, LOC107431885, LOC107431886,
LOC107431891, LOC107431893, LOC107431894, LOC107431896, LOC107431899, LOC107431900, LOC107431904, LOC107431905, LOC107431906, LOC107431907, LOC107431908, LOC107431909, LOC107431910, LOC107431911, LOC107431919, LOC107431921, LOC107431924, LOC107431927, LOC107431928, LOC107431933, LOC107431938, LOC107431941, LOC107431944, LOC107431946, LOC107431948,
LOC107431952, LOC107431953, LOC107431954, LOC107431960, LOC107431961, LOC107431964, LOC107431965, LOC107431968, LOC107431973, LOC107431977, LOC107431982, LOC107431984, LOC107431986, LOC107431990, LOC107431993, LOC107431995, LOC107431997, LOC107432001, LOC107432003, LOC107432008, LOC107432009, LOC107432011, LOC107432012, LOC107432014, LOC107432017,
LOC107432018, LOC107432019, LOC107432021, LOC107432027, LOC107432030, LOC107432032, LOC107432038, LOC107432040, LOC107432041, LOC107432043, LOC107432044, LOC107432046, LOC107432048, LOC107432050, LOC107432051, LOC107432052, LOC107432056, LOC107432057, LOC107432059, LOC107432064, LOC107432068, LOC107432069, LOC107432076, LOC107432077, LOC107432081,
LOC107432082, LOC107432083, LOC107432084, LOC107432086, LOC107432096, LOC107432098, LOC107432099, LOC107432102, LOC107432103, LOC107432106, LOC107432112, LOC107432113, LOC107432118, LOC107432122, LOC107432124, LOC107432126, LOC107432127, LOC107432131, LOC107432134, LOC107432135, LOC107432137, LOC107432138, LOC107432142, LOC107432145, LOC107432146,
LOC107432151, LOC107432154, LOC107432155, LOC107432156, LOC107432158, LOC107432161, LOC107432164, LOC107432165, LOC107432166, LOC107432172, LOC107432176, LOC107432177, LOC107432178, LOC107432179, LOC107432180, LOC107432181, LOC107432183, LOC107432191, LOC107432192, LOC107432193, LOC107432194, LOC107432195, LOC107432196, LOC107432199, LOC107432200,
LOC107432202, LOC107432205, LOC107432206, LOC107432210, LOC107432211, LOC107432213, LOC107432214, LOC107432215, LOC107432216, LOC107432217, LOC107432218, LOC107432221, LOC107432222, LOC107432223, LOC107432224, LOC107432225, LOC107432226, LOC107432228, LOC107432230, LOC107432236, LOC107432238, LOC107432240, LOC107432242, LOC107432243, LOC107432244,
LOC107432245, LOC107432253, LOC107432255, LOC107432256, LOC107432261, LOC107432262, LOC107432263, LOC107432267, LOC107432269, LOC107432271, LOC107432278, LOC107432280, LOC107432284, LOC107432285, LOC107432289, LOC107432290, LOC107432293, LOC107432297, LOC107432298, LOC107432300, LOC107432301, LOC107432303, LOC107432304, LOC107432305, LOC107432307,
LOC107432308, LOC107432311, LOC107432312, LOC107432318, LOC107432320, LOC107432322, LOC107432323, LOC107432329, LOC107432330, LOC107432331, LOC107432339, LOC107432341, LOC107432342, LOC107432346, LOC107432348, LOC107432350, LOC107432351, LOC107432353, LOC107432354, LOC107432355, LOC107432359, LOC107432360, LOC107432361, LOC107432362, LOC107432363,
LOC107432367, LOC107432369, LOC107432370, LOC107432373, LOC107432374, LOC107432375, LOC107432381, LOC107432384, LOC107432385, LOC107432390, LOC107432392, LOC107432395, LOC107432396, LOC107432397, LOC107432398, LOC107432400, LOC107432401, LOC107432406, LOC107432408, LOC107432409, LOC107432410, LOC107432411, LOC107432423, LOC107432425, LOC107432427,
LOC107432430, LOC107432435, LOC107432436, LOC107432438, LOC107432440, LOC107432443, LOC107432445, LOC107432446, LOC107432447, LOC107432448, LOC107432449, LOC107432452, LOC107432454, LOC107432455, LOC107432457, LOC107432460, LOC107432461, LOC107432463, LOC107432464, LOC107432465, LOC107432467, LOC107432470, LOC107432472, LOC107432473, LOC107432474,
LOC107432475, LOC107432476, LOC107432480, LOC107432481, LOC107432483, LOC107432484, LOC107432491, LOC107432494, LOC107432495, LOC107432496, LOC107432497, LOC107432498, LOC107432499, LOC107432500, LOC107432501, LOC107432510, LOC107432511, LOC107432514, LOC107432515, LOC107432517, LOC107432518, LOC107432519, LOC107432520, LOC107432521, LOC107432524,
LOC107432527, LOC107432528, LOC107432531, LOC107432532, LOC107432533, LOC107432539, LOC107432541, LOC107432542, LOC107432547, LOC107432551, LOC107432553, LOC107432555, LOC107432557, LOC107432558, LOC107432559, LOC107432560, LOC107432561, LOC107432565, LOC107432566, LOC107432568, LOC107432570, LOC107432571, LOC107432574, LOC107432575, LOC107432578,
LOC107432582, LOC107432584, LOC107432588, LOC107432590, LOC107432591, LOC107432592, LOC107432595, LOC107432597, LOC107432598, LOC107432599, LOC107432600, LOC107432601, LOC107432604, LOC107432605, LOC107432607, LOC107432609, LOC107432610, LOC107432612, LOC107432613, LOC107432615, LOC107432617, LOC107432618, LOC107432619, LOC107432621, LOC107432622,
LOC107432623, LOC107432626, LOC107432627, LOC107432628, LOC107432631, LOC107432635, LOC107432638, LOC107432640, LOC107432643, LOC107432647, LOC107432648, LOC107432649, LOC107432651, LOC107432655, LOC107432656, LOC107432657, LOC107432659, LOC107432660, LOC107432661, LOC107432662, LOC107432663, LOC107432665, LOC107432666, LOC107432667, LOC107432668,
LOC107432669, LOC107432670, LOC107432673, LOC107432676, LOC107432678, LOC107432679, LOC107432686, LOC107432687, LOC107432688, LOC107432690, LOC107432691, LOC107432693, LOC107432695, LOC107432696, LOC107432697, LOC107432700, LOC107432705, LOC107432709, LOC107432713, LOC107432715, LOC107432716, LOC107432720, LOC107432722, LOC107432724, LOC107432725,
LOC107432732, LOC107432735, LOC107432740, LOC107432742, LOC107432744, LOC107432749, LOC107432750, LOC107432753, LOC107432754, LOC107432755, LOC107432756, LOC107432760, LOC107432762, LOC107432765, LOC107432766, LOC107432771, LOC107432773, LOC107432775, LOC107432778, LOC107432779, LOC107432783, LOC107432784, LOC107432785, LOC107432791, LOC107432792,
LOC107432793, LOC107432794, LOC107432796, LOC107432798, LOC107432799, LOC107432804, LOC107432805, LOC107432806, LOC107432807, LOC107432809, LOC107432812, LOC107432815, LOC107432817, LOC107432818, LOC107432820, LOC107432822, LOC107432825, LOC107432826, LOC107432829, LOC107432830, LOC107432831, LOC107432833, LOC107432836, LOC107432837, LOC107432838,
LOC107432840, LOC107432842, LOC107432843, LOC107432850, LOC107432852, LOC107432858, LOC107432859, LOC107432862, LOC107432865, LOC107432867, LOC107432873, LOC107432874, LOC107432876, LOC107432877, LOC107432881, LOC107432882, LOC107432883, LOC107432884, LOC107432887, LOC107432888, LOC107432889, LOC107432895, LOC107432897, LOC107432898, LOC107432899,
LOC107432900, LOC107432901, LOC107432905, LOC107432907, LOC107432909, LOC107432913, LOC107432920, LOC107432924, LOC107432925, LOC107432932, LOC107432934, LOC107432935, LOC107432936, LOC107432939, LOC107432940, LOC107432942, LOC107432945, LOC107432950, LOC107432951, LOC107432954, LOC107432955, LOC107432956, LOC107432957, LOC107432959, LOC107432960,
LOC107432962, LOC107432968, LOC107432971, LOC107432974, LOC107432975, LOC107432976, LOC107432979, LOC107432980, LOC107432982, LOC107432990, LOC107432991, LOC107432992, LOC107432995, LOC107432998, LOC107433001, LOC107433003, LOC107433005, LOC107433008, LOC107433009, LOC107433010, LOC107433011, LOC107433014, LOC107433016, LOC107433020, LOC107433022,
LOC107433023, LOC107433024, LOC107433026, LOC107433030, LOC107433033, LOC107433034, LOC107433035, LOC107433041, LOC107433042, LOC107433043, LOC107433044, LOC107433045, LOC107433046, LOC107433049, LOC107433050, LOC107433052, LOC107433054, LOC107433057, LOC107433058, LOC107433060, LOC107433066, LOC107433068, LOC107433069, LOC107433071, LOC107433075,
LOC107433079, LOC107433085, LOC107433090, LOC107433092, LOC107433096, LOC107433100, LOC107433101, LOC107433105, LOC107433109, LOC107433111, LOC107433112, LOC107433117, LOC107433121, LOC107433124, LOC107433129, LOC107433134, LOC107433135, LOC107433137, LOC107433138, LOC107433140, LOC107433141, LOC107433143, LOC107433145, LOC107433147, LOC107433148,
LOC107433151, LOC107433152, LOC107433153, LOC107433154, LOC107433159, LOC107433160, LOC107433161, LOC107433167, LOC107433168, LOC107433171, LOC107433176, LOC107433177, LOC107433178, LOC107433182, LOC107433187, LOC107433189, LOC107433191, LOC107433193, LOC107433195, LOC107433197, LOC107433203, LOC107433205, LOC107433209, LOC107433211, LOC107433212,
LOC107433216, LOC107433218, LOC107433220, LOC107433221, LOC107433222, LOC107433228, LOC107433229, LOC107433230, LOC107433234, LOC107433236, LOC107433238, LOC107433250, LOC107433251, LOC107433256, LOC107433258, LOC107433262, LOC107433264, LOC107433266, LOC107433270, LOC107433272, LOC107433276, LOC107433278, LOC107433279, LOC107433280, LOC107433284,
LOC107433288, LOC107433289, LOC107433292, LOC107433295, LOC107433297, LOC107433298, LOC107433300, LOC107433303, LOC107433310, LOC107433312, LOC107433314, LOC107433316, LOC107433322, LOC107433328, LOC107433330, LOC107433337, LOC107433339, LOC107433341, LOC107433343, LOC107433346, LOC107433347, LOC107433348, LOC107433349, LOC107433350, LOC107433354,
LOC107433356, LOC107433365, LOC107433369, LOC107433372, LOC107433375, LOC107433378, LOC107433380, LOC107433381, LOC107433385, LOC107433387, LOC107433391, LOC107433394, LOC107433402, LOC107433408, LOC107433411, LOC107433414, LOC107433415, LOC107433417, LOC107433419, LOC107433421, LOC107433423, LOC107433425, LOC107433429, LOC107433431, LOC107433436,
LOC107433437, LOC107433438, LOC107433440, LOC107433443, LOC107433445, LOC107433447, LOC107433448, LOC107433449, LOC107433452, LOC107433459, LOC107433461, LOC107433465, LOC107433466, LOC107433468, LOC107433473, LOC107433474, LOC107433476, LOC107433478, LOC107433479, LOC107433480, LOC107433484, LOC107433487, LOC107433488, LOC107433489, LOC107433493,
LOC107433494, LOC107433496, LOC107433497, LOC107433498, LOC107433499, LOC107433500, LOC107433502, LOC107433508, LOC107433510, LOC107433512, LOC107433514, LOC107433515, LOC107433517, LOC107433521, LOC107433524, LOC107433527, LOC107433531, LOC107433533, LOC107433538, LOC107433539, LOC107433542, LOC107433544, LOC107433548, LOC107433555, LOC107433562,
LOC107433570, LOC107433575, LOC107433577, LOC107433584, LOC107433585, LOC107433588, LOC107433592, LOC107433595, LOC107433596, LOC107433597, LOC107433601, LOC107433602, LOC107433606, LOC107433607, LOC107433609, LOC107433613, LOC107433615, LOC107433616, LOC107433620, LOC107433621, LOC107433624, LOC107433625, LOC107433626, LOC107433627, LOC107433628,
LOC107433629, LOC107433632, LOC107433636, LOC107433637, LOC107433638, LOC107433639, LOC107433641, LOC107433642, LOC107433648, LOC107433650, LOC107433651, LOC107433655, LOC107433656, LOC107433657, LOC107433663, LOC107433664, LOC107433665, LOC107433670, LOC107433672, LOC107433674, LOC107433676, LOC107433678, LOC107433679, LOC107433680, LOC107433685,
LOC107433688, LOC107433690, LOC107433692, LOC107433695, LOC107433697, LOC107433698, LOC107433699, LOC107433703, LOC107433704, LOC107433706, LOC107433707, LOC107433710, LOC107433713, LOC107433714, LOC107433715, LOC107433721, LOC107433723, LOC107433724, LOC107433727, LOC107433730, LOC107433731, LOC107433732, LOC107433734, LOC107433735, LOC107433736,
LOC107433738, LOC107433739, LOC107433743, LOC107433744, LOC107433746, LOC107433754, LOC107433756, LOC107433761, LOC107433763, LOC107433765, LOC107433768, LOC107433769, LOC107433772, LOC107433773, LOC107433774, LOC107433780, LOC107433782, LOC107433787, LOC107433788, LOC107433789, LOC107433791, LOC107433792, LOC107433793, LOC107433794, LOC107433796,
LOC107433797, LOC107433801, LOC107433805, LOC107433808, LOC107433809, LOC107433810, LOC107433811, LOC107433812, LOC107433815, LOC107433816, LOC107433817, LOC107433819, LOC107433822, LOC107433823, LOC107433826, LOC107433827, LOC107433829, LOC107433830, LOC107433832, LOC107433835, LOC107433839, LOC107433840, LOC107433844, LOC107433845, LOC107433847,
LOC107433852, LOC107433853, LOC107433855, LOC107433856, LOC107433857, LOC107433858, LOC107433859, LOC107433860, LOC107433861, LOC107433863, LOC107433866, LOC107433867, LOC107433869, LOC107433879, LOC107433880, LOC107433882, LOC107433887, LOC107433888, LOC107433889, LOC107433891, LOC107433892, LOC107433893, LOC107433894, LOC107433895, LOC107433898,
LOC107433905, LOC107433909, LOC107433910, LOC107433911, LOC107433912, LOC107433913, LOC107433914, LOC107433915, LOC107433916, LOC107433924, LOC107433926, LOC107433927, LOC107433928, LOC107433929, LOC107433933, LOC107433935, LOC107433937, LOC107433939, LOC107433941, LOC107433942, LOC107433943, LOC107433945, LOC107433946, LOC107433949, LOC107433954,
LOC107433958, LOC107433961, LOC107433963, LOC107433972, LOC107433975, LOC107433981, LOC107433982, LOC107433985, LOC107433987, LOC107433988, LOC107433989, LOC107433990, LOC107433991, LOC107433992, LOC107433994, LOC107433998, LOC107433999, LOC107434002, LOC107434003, LOC107434004, LOC107434006, LOC107434008, LOC107434009, LOC107434013, LOC107434023,
LOC107434028, LOC107434029, LOC107434032, LOC107434035, LOC107434036, LOC107434044, LOC107434048, LOC107434049, LOC107434050, LOC107434052, LOC107434053, LOC107434054, LOC107434057, LOC107434059, LOC107434060, LOC107434061, LOC107434064, LOC107434066, LOC107434067, LOC107434068, LOC107434070, LOC107434072, LOC107434073, LOC107434074, LOC107434076,
LOC107434077, LOC107434082, LOC107434083, LOC107434090, LOC107434098, LOC107434102, LOC107434104, LOC107434111, LOC107434114, LOC107434115, LOC107434117, LOC107434119, LOC107434121, LOC107434126, LOC107434127, LOC107434128, LOC107434129, LOC107434130, LOC107434134, LOC107434142, LOC107434143, LOC107434145, LOC107434149, LOC107434150, LOC107434151,
LOC107434152, LOC107434153, LOC107434156, LOC107434163, LOC107434164, LOC107434165, LOC107434168, LOC107434171, LOC107434173, LOC107434174, LOC107434175, LOC107434176, LOC107434177, LOC107434183, LOC107434184, LOC107434185, LOC107434187, LOC107434188, LOC107434189, LOC107434190, LOC107434191, LOC107434193, LOC107434196, LOC107434197, LOC107434201,
LOC107434202, LOC107434206, LOC107434208, LOC107434210, LOC107434214, LOC107434219, LOC107434222, LOC107434224, LOC107434225, LOC107434226, LOC107434227, LOC107434230, LOC107434231, LOC107434232, LOC107434241, LOC107434245, LOC107434248, LOC107434249, LOC107434250, LOC107434257, LOC107434259, LOC107434263, LOC107434266, LOC107434268, LOC107434269,
LOC107434271, LOC107434273, LOC107434275, LOC107434283, LOC107434284, LOC107434286, LOC107434289, LOC107434292, LOC107434297, LOC107434298, LOC107434303, LOC107434305, LOC107434307, LOC107434310, LOC107434311, LOC107434319, LOC107434321, LOC107434322, LOC107434323, LOC107434324, LOC107434325, LOC107434327, LOC107434328, LOC107434329, LOC107434330,
LOC107434331, LOC107434332, LOC107434335, LOC107434337, LOC107434342, LOC107434343, LOC107434346, LOC107434348, LOC107434350, LOC107434351, LOC107434354, LOC107434355, LOC107434358, LOC107434359, LOC107434360, LOC107434361, LOC107434366, LOC107434367, LOC107434369, LOC107434370, LOC107434376, LOC107434378, LOC107434380, LOC107434388, LOC107434391,
LOC107434392, LOC107434393, LOC107434395, LOC107434396, LOC107434401, LOC107434407, LOC107434411, LOC107434414, LOC107434415, LOC107434416, LOC107434417, LOC107434428, LOC107434433, LOC107434435, LOC107434441, LOC107434443, LOC107434445, LOC107434448, LOC107434449, LOC107434456, LOC107434471, LOC107434472, LOC107434482, LOC107434496, LOC107434505,
LOC107434507, LOC107434509, LOC107434510, LOC107434514, LOC107434516, LOC107434525, LOC107434528, LOC107434531, LOC107434533, LOC107434538, LOC107434539, LOC107434540, LOC107434541, LOC107434542, LOC107434546, LOC107434555, LOC107434560, LOC107434564, LOC107434565, LOC107434568, LOC107434569, LOC107434571, LOC107434572, LOC107434576, LOC107434582,
LOC107434586, LOC107434588, LOC107434590, LOC107434593, LOC107434599, LOC107434600, LOC107434601, LOC107434606, LOC107434607, LOC107434611, LOC107434612, LOC107434618, LOC107434621, LOC107434623, LOC107434625, LOC107434626, LOC107434639, LOC107434641, LOC107434647, LOC107434649, LOC107434650, LOC107434651, LOC107434652, LOC107434655, LOC107434656,
LOC107434657, LOC107434664, LOC107434665, LOC107434666, LOC107434667, LOC107434668, LOC107434669, LOC107434670, LOC107434671, LOC107434674, LOC107434680, LOC107434681, LOC107434682, LOC107434691, LOC107434692, LOC107434695, LOC107434696, LOC107434700, LOC107434701, LOC107434702, LOC107434703, LOC107434706, LOC107434707, LOC107434710, LOC107434711,
LOC107434717, LOC107434718, LOC107434719, LOC107434721, LOC107434722, LOC107434723, LOC107434724, LOC107434725, LOC107434727, LOC107434728, LOC107434732, LOC107434735, LOC107434737, LOC107434738, LOC107434742, LOC107434759, LOC107434762, LOC107434771, LOC107434777, LOC107434780, LOC107434781, LOC107434783, LOC107434784, LOC107434785, LOC107434788,
LOC107434796, LOC107434797, LOC107434800, LOC107434803, LOC107434804, LOC107434805, LOC107434808, LOC107434815, LOC107434816, LOC107434819, LOC107434821, LOC107434822, LOC107434823, LOC107434825, LOC107434828, LOC107434829, LOC107434833, LOC107434835, LOC107434836, LOC107434837, LOC107434843, LOC107434846, LOC107434850, LOC107434853, LOC107434856,
LOC107434858, LOC107434859, LOC107434860, LOC107434864, LOC107434868, LOC107434870, LOC107434876, LOC107434879, LOC107434880, LOC107434881, LOC107434882, LOC107434887, LOC107434898, LOC107434901, LOC107434902, LOC107434905, LOC107434911, LOC107434912, LOC107434913, LOC107434915, LOC107434917, LOC107434918, LOC107434920, LOC107434924, LOC107434926,
LOC107434928, LOC107434929, LOC107434930, LOC107434931, LOC107434932, LOC107434933, LOC107434934, LOC107434936, LOC107434937, LOC107434941, LOC107434942, LOC107434943, LOC107434947, LOC107434950, LOC107434952, LOC107434953, LOC107434960, LOC107434961, LOC107434962, LOC107434963, LOC107434969, LOC107434972, LOC107434974, LOC107434981, LOC107434982,
LOC107434984, LOC107434985, LOC107434990, LOC107434991, LOC107434997, LOC107435000, LOC107435001, LOC107435005, LOC107435006, LOC107435007, LOC107435010, LOC107435011, LOC107435013, LOC107435019, LOC107435020, LOC107435024, LOC107435025, LOC107435027, LOC107435029, LOC107435030, LOC107435032, LOC107435036, LOC107435037, LOC107435038, LOC107435040,
LOC107435046, LOC107435048, LOC107435052, LOC107435055, LOC107435057, LOC107435062, LOC107435064, LOC107435069, LOC107435077, LOC107435080, LOC107435081, LOC107435082, LOC107435084, LOC107435085, LOC107435086, LOC107435088, LOC107435091, LOC107435095, LOC107435096, LOC107435098, LOC107435099, LOC107435100, LOC107435104, LOC107435105, LOC107435107,
LOC107435111, LOC107435112, LOC107435117, LOC107435121, LOC107435129, LOC107435131, LOC107435133, LOC107435140, LOC107435142, LOC107435145, LOC107435150, LOC107435153, LOC107435154, LOC107435155, LOC107435156, LOC107435157, LOC107435158, LOC107435159, LOC107435160, LOC107435162, LOC107435164, LOC107435166, LOC107435167, LOC107435168, LOC107435171,
LOC107435172, LOC107435173, LOC107435175, LOC107435179, LOC107435183, LOC107435184, LOC107435188, LOC107435194, LOC107435195, LOC107435197, LOC107435200, LOC107435206, LOC107435207, LOC107435211, LOC107435213, LOC107435217, LOC107435221, LOC107435222, LOC107435223, LOC107435230, LOC107435231, LOC107435233, LOC107435236, LOC107435241, LOC107435243,
LOC107435244, LOC107435247, LOC107435248, LOC107435252, LOC107435255, LOC107435256, LOC107435258, LOC107435266, LOC107435272, LOC107435273, LOC107435275, LOC107435276, LOC107435277, LOC107435278, LOC107435279, LOC107435281, LOC107435284, LOC107435285, LOC107435287, LOC107435288, LOC107435289, LOC107435290, LOC107435291, LOC107435292, LOC107435293,
LOC107435300, LOC107435302, LOC107435303, LOC107435304, LOC107435305, LOC107435306, LOC107435307, LOC107435308, LOC107435309, LOC107435311, LOC107435312, LOC107435314, LOC107435320, LOC107435322, LOC107435323, LOC107435326, LOC107435328, LOC107435329, LOC107435331, LOC107435332, LOC107435334, LOC107435335, LOC107435336, LOC107435337, LOC107435338,
LOC107435341, LOC107435344, LOC107435345, LOC107435346, LOC107435349, LOC107435350, LOC107435352, LOC107435353, LOC107435354, LOC107435355, LOC107435356, LOC107435358, LOC107435360, LOC107435361, LOC107435362, LOC107435367, LOC107435369, LOC107435370, LOC107435372, LOC107435373, LOC107435374, LOC107435375, LOC107435376, LOC107435377, LOC107435379,
LOC107435383, LOC107435384, LOC107435385, LOC107435386, LOC107435387, LOC107435388, LOC107435390, LOC107435393, LOC107435396, LOC107435400, LOC107435411, LOC107435416, LOC107435418, LOC107435419, LOC107435425, LOC107435426, LOC107435427, LOC107435428, LOC107435429, LOC107435430, LOC107435434, LOC107435435, LOC107435442, LOC107435443, LOC107435444,
LOC107435445, LOC107435446, LOC107435447, LOC107435449, LOC107435450, LOC107435451, LOC107435452, LOC107435453, LOC107435455, LOC107435457, LOC107435459, LOC107435460, LOC107435463, LOC107435464, LOC107435466, LOC107435471, LOC107435473, LOC107435477, LOC107435481, LOC107435483, LOC107435484, LOC107435492, LOC107435494, LOC107435495, LOC107435496,
LOC107435498, LOC107435503, LOC107435506, LOC107435507, LOC107435510, LOC107435511, LOC107435512, LOC107435513, LOC107435516, LOC107435519, LOC107435523, LOC107435524, LOC107435525, LOC107435526, LOC107435527, LOC107435529, LOC107435531, LOC107435532, LOC107435534, LOC107435536, LOC107435537, LOC107435538, LOC107435539, LOC107435540, LOC107435542,
LOC107435544, LOC107435548, LOC107435551, LOC107435552, LOC107435553, LOC107435554, LOC107435555, LOC107435559, LOC107435560, LOC107435562, LOC107435563, LOC107435565, LOC107435567, LOC107435568, LOC107435571, LOC107435573, LOC107435574, LOC107435575, LOC107435576, LOC107435581, LOC107435583, LOC107435585, LOC107435590, LOC107435591, LOC107435592,
LOC107435594, LOC107435595, LOC107435596, LOC107435598, LOC107435601, LOC107435603, LOC107435604, LOC107435605, LOC107435607, LOC107435608, LOC107435609, LOC107435612, LOC107435613, LOC107435625, LOC107435632, LOC107435633, LOC107435635, LOC107435636, LOC107435642, LOC107435644, LOC107435645, LOC107435653, LOC107435654, LOC107435655, LOC107435659,
LOC107435665, LOC107435666, LOC107435672, LOC107435676, LOC107435677, LOC107435680, LOC107435681, LOC107435683, LOC107435692, LOC107435693, LOC107435694, LOC107435695, LOC107435696, LOC107435698, LOC107435699, LOC107435706, LOC107435707, LOC107435708, LOC107435709, LOC107435710, LOC107435711, LOC107435712, LOC107435713, LOC107435720, LOC107435721,
LOC107435724, LOC107435725, LOC107435727, LOC107435729, LOC107435731, LOC107435736, LOC107435738, LOC107435739, LOC107435742, LOC107435744, LOC107435749, LOC107435755, LOC107435757, LOC107435761, LOC107435763, LOC107435765, LOC107435768, LOC107435771, LOC107435772, LOC107435774, LOC107435779, LOC107435781, LOC107435783, LOC107435786, LOC107435787,
LOC107435791, LOC107435795, LOC107435799, LOC107435801, LOC107435802, LOC107435805, LOC107435812, LOC107435827, LOC107435831, LOC107435837, LOC107435840, LOC107435841, LOC107435842, LOC107435844, LOC107435845, LOC107435847, LOC107435849, LOC107435851, LOC107435852, LOC107435853, LOC107435854, LOC107435856, LOC107435862, LOC107435865, LOC107435866,
LOC107435870, LOC107435872, LOC107435873, LOC107435874, LOC107435877, LOC107435879, LOC107435881, LOC107435884, LOC107435885, LOC107435889, LOC107435890, LOC107435893, LOC107435894, LOC107435895, LOC107435896, LOC107435897, LOC107435898, LOC107435899, LOC107435902, LOC107435906, LOC107435910, LOC107435916, LOC107435917, LOC107435919, LOC107435920,
LOC107435931, LOC107435933, LOC107435934, LOC107435939, LOC107435945, LOC107435946, LOC107435947, LOC107435950, LOC107435951, LOC107435956, LOC107435959, LOC107435962, LOC107435963, LOC107435966, LOC107435967, LOC107435969, LOC107435970, LOC107435971, LOC107435976, LOC107435978, LOC107435980, LOC107435981, LOC107435984, LOC107435987, LOC107435988,
LOC107435999, LOC107436000, TRNAA-CGC, TRNAA-UGC, TRNAE-CUC, TRNAG-CCC, TRNAG-UCC, TRNAH-GUG, TRNAI-AAU, TRNAL-CAA, TRNAL-UAA, TRNAP-UGG, TRNAQ-UUG, TRNAR-CCU, TRNAR-GCG, TRNAS-GGA, TRNAS-UGA, TRNAT-AGU, TRNAV-CAC, TRNAV-UAC, TRNAY-GUA
